EMBL GEMs Salinisphaera shabanensis E1L3A: Murein Biosynthesis
Organism: Salinisphaera shabanensis E1L3A
11 reactions and 8 genes.
The model file names no subsystems; reactions are grouped by the subsystem or pathway that their identifiers have in BiGG, VMH, KEGG or MetaCyc, so a group may be only a fragment of its pathway.

1. Murein D,D-carboxypeptidase (murein5p3p) (periplasm), EC 3.4.16.4
   H2O + Two linked disacharide pentapeptide and tripeptide murein units (uncrosslinked, middle of chain) => D-Alanine + Two linked disacharide tetrapeptide and tripeptide murein units (uncrosslinked, middle of chain)  (periplasm)
   Genes: WP_006915349.1 or WP_084623325.1

2. Murein polymerizing transglycosylase
   2 Undecaprenyl-diphospho-N-acetylmuramoyl-(N-acetylglucosamine)-L-ala-D-glu-meso-2,6-diaminopimeloyl-D-ala-D-ala [cytosol] => 2 H+ [cytosol] + 2 Undecaprenyl diphosphate [cytosol] + Two linked disacharide pentapeptide murein units (uncrosslinked, middle of chain) [periplasm]
   Genes: WP_006912476.1 or WP_006912828.1 or WP_006913013.1 or (WP_006912009.1 and WP_006912476.1) or (WP_006912009.1 and WP_006913013.1)

3. Murein crosslinking transpeptidase 1A:(A2pm->D-ala) (periplasm)
   Two linked disacharide pentapeptide murein units (uncrosslinked, middle of chain) => D-Alanine + Two disacharide linked murein units, pentapeptide crosslinked tetrapeptide (A2pm->D-ala) (middle of chain)  (periplasm)
   Genes: WP_006912476.1 or WP_006912828.1 or WP_006913013.1 or WP_006913115.1 or WP_006915353.1

4. Murein D,D-carboxypeptidase (murein5px4p) (periplasm), EC 3.4.16.4
   H2O + Two disacharide linked murein units, pentapeptide crosslinked tetrapeptide (A2pm->D-ala) (middle of chain) => D-Alanine + Two disacharide linked murein units, tetrapeptide corsslinked tetrapeptide (A2pm->D-ala) (middle of chain)  (periplasm)
   Genes: WP_006915349.1 or WP_084623325.1

5. Murein crosslinking transpeptidase 1B:(A2pm->A2pm) (periplasm)
   Two linked disacharide pentapeptide murein units (uncrosslinked, middle of chain) => D-Alanyl-D-alanine + Two disacharide linked murein units, pentapeptide corsslinked tripeptide (A2pm->A2pm) (middle of chain)  (periplasm)
   Genes: WP_006912476.1 or WP_006912828.1 or WP_006913013.1

6. Murein L,D-carboxypeptidase (murein5px3p) (periplasm), EC 3.4.17.13
   H2O + Two disacharide linked murein units, pentapeptide corsslinked tripeptide (A2pm->A2pm) (middle of chain) => D-Alanyl-D-alanine + Two disacharide linked murein units, tripeptide crosslinked tripeptide (A2pm->A2pm) (middle of chain)  (periplasm)

7. Murein D,D-carboxypeptidase (murein5p5p) (periplasm), EC 3.4.16.4
   H2O + Two linked disacharide pentapeptide murein units (uncrosslinked, middle of chain) => D-Alanine + Two linked disacharide pentapeptide and tetrapeptide murein units (uncrosslinked, middle of chain)  (periplasm)
   Genes: WP_006915349.1 or WP_084623325.1

8. Murein D,D-carboxypeptidase (murein5p4p) (periplasm), EC 3.4.16.4
   H2O + Two linked disacharide pentapeptide and tetrapeptide murein units (uncrosslinked, middle of chain) => D-Alanine + Two linked disacharide tetrapeptide murein units (uncrosslinked, middle of chain)  (periplasm)
   Genes: WP_006915349.1 or WP_084623325.1

9. Murein polymerizing transglycosylase 2 (three linked units)
   Undecaprenyl-diphospho-N-acetylmuramoyl-(N-acetylglucosamine)-L-ala-D-glu-meso-2,6-diaminopimeloyl-D-ala-D-ala [cytosol] + Two linked disacharide pentapeptide murein units (uncrosslinked, middle of chain) [periplasm] => H+ [cytosol] + Undecaprenyl diphosphate [cytosol] + Three linked disacharide pentapeptide murein units (uncrosslinked, middle of chain) [periplasm]
   Genes: WP_006912476.1 or WP_006912828.1 or WP_006913013.1 or (WP_006912009.1 and WP_006912476.1) or (WP_006912009.1 and WP_006913013.1)

10. Murein crosslinking transpeptidase 1A:(A2pm->D-ala) (periplasm)
   Three linked disacharide pentapeptide murein units (uncrosslinked, middle of chain) => 2 D-Alanine + Three disacharide linked murein units (pentapeptide crosslinked tetrapeptide (A2pm->D-ala) tetrapeptide corsslinked tetrapeptide (A2pm->D-ala)) (middle of chain)  (periplasm)
   Genes: WP_006912476.1 or WP_006912828.1 or WP_006913013.1 or WP_006913115.1 or WP_006915353.1

11. Murein D,D-carboxypeptidase (murein5px4px4p) (periplasm), EC 3.4.16.4
   H2O + Three disacharide linked murein units (pentapeptide crosslinked tetrapeptide (A2pm->D-ala) tetrapeptide corsslinked tetrapeptide (A2pm->D-ala)) (middle of chain) => D-Alanine + Three disacharide linked murein units (tetrapeptide crosslinked tetrapeptide (A2pm->D-ala) & tetrapeptide corsslinked tetrapeptide (A2pm->D-ala)) (middle of chain)  (periplasm)
   Genes: WP_006915349.1 or WP_084623325.1